phospholipid remodeling (phosphatidylcholine, yeast)

Organism: Prunus persica
Source: PpersicaCyc enzyme list, placed on PMN pathways by enzyme name (computationally predicted pathway/genome database)

Identifier: PWY-7416
Pathway class: Phosphatidylcholine Biosynthesis
Linked pathways: 1,2-dipalmitoyl-phosphatidylcholine -> phosphatidylcholine biosynthesis V
Evidence in the reference record: experimental
References: PMID 22345606, 14321173, 31173, 14413818, 17726007, 16339082, 22090344, 19608739, 7871882, 16135509, 16267052, 20332534, 9930410, 15588229

Summary (from the reference record of this pathway):
The homeostasis of glycerophospholipids constitutes an indispensable element for buildup, maintenance and component dynamics of cell membranes in all organisms. The many different phospholipid molecular species found in yeast basically vary in their composition of fatty acids esterified to the sn-1 and sn-2 position of a phosphorylated glycerol and a head group which can either be a choline, ethanolamine, L-serine, myo-inositol or the one phospholipid without a head group, i.e. phosphatidate (for example 1-18:1-2-18:1-phosphatidylethanolamine) [PMID 14321173, 22345606]. After the de novo synthesis of phospholipids in the Kennedy pathway (see diacylglycerol and triacylglycerol biosynthesis, phosphatidylcholine biosynthesis I) glycerophospholipids can be degraded (see triacylglycerol degradation, phospholipids degradation) and remodeled (this pathway; see also phospholipid remodeling (phosphatidylethanolamine) and phospholipid remodeling (phosphatidate)). The latter has been proposed by William E.M. Lands [PMID 14413818] who describes in the eponymous 'Lands cycle' a de-acylation-re-acylation process of phospholipids typically characterized by saturated acyl chains at the sn-1 and unsaturated acyl chains at the sn-2 position [PMID 7871882].

This remodeling process starts with the de-acylation at the sn-2 position of phospholipids catalyzed by phospholipases (e.g. phospholipase A2) generating the corresponding lyso-phospholipids. The resulting lyso-phospholipids represent the substrates for acyl-CoA dependent lyso-phospholipid acyltransferases or phospholipid transacylases which can re-acylate the sn-2 position. Generally, the Lands cycle constitutes an exchange of fatty acids at the sn-2 position which is an substantial factor in the maintenance of the homeostasis of phospholipids [PMID 17010666]. This de- and re-acylation process translates into many physiological functions, for example increasing membrane fluidity through a higher percentage of unsaturated acyl chains, re-esterification of exogenous lyso-phospholipids [PMID 17726007], buffering excess toxic fatty acids [PMID 22090344, 19608739] and maintenance of the intrinsic membrane curvature necessary to preserve membrane integrity [PMID 16339082, 31173].

In the phosphatidylcholine remodeling pathway the de-acylation of 1,2-dipalmitoyl-phosphatidylcholine is catalyzed by the phospholipase A2 activity of the triacylglycerol lipase TGL4p [PMID 16135509, 16267052, 20332534] whereas the re-acylation of 1-16:0-2-lysophosphatidylcholine is carried out by the acyl-CoA dependent lyso-phosphatidylcholine acyltransferase (TAZ1p) [PMID 9930410, 15588229]. Phosphatidylcholine (PC) is a very dominant phospholipid species in membranes of most eukaryotic organisms [PMID 17010666] and as such its homeostasis must be under a very tight control to ensure the proper functioning of cell membranes [PMID 16339082].

Reactions in order:
1. 1,2-dipalmitoyl-phosphatidylcholine + H2O => 1-16:0-2-lysophosphatidylcholine + palmitate + H+ (EC 3.1.1.4; RXN-15065)
   no enzyme is linked to this step in the database
   follows step 2
2. 1-16:0-2-lysophosphatidylcholine + palmitoyl-CoA <=> 1,2-dipalmitoyl-phosphatidylcholine + coenzyme A (EC 2.3.1.23; RXN-15066)
   no enzyme is linked to this step in the database
   follows step 3
3. a phosphatidylcholine + a 1,2-diacyl-sn-glycerol => a triacyl-sn-glycerol + a 2-lysophosphatidylcholine (EC 2.3.1.158; RXN-1641)
   enzyme: Phospholipid:diacylglycerol acyltransferase, encoded by Prupe.6G116700, Prupe.7G203400, Prupe.8G218700

Genes (3): Prupe.6G116700, Prupe.7G203400, Prupe.8G218700
